One carbon pool by folate - Parabacteroides vesiculifaciens ASD2025
KEGG pathway pves00670
Organism: Parabacteroides vesiculifaciens ASD2025
Projected from a reference pathway through KEGG orthologs, so not all of it need apply to this organism.
Only part of this genome's gene assignments is listed here.
Class: Metabolism > Metabolism of cofactors and vitamins

Methionine degradation (module M00035, partly present):
Step 1: L-Methionine => S-Adenosyl-L-methionine. Orthophosphate + Diphosphate + S-Adenosyl-L-methionine <=> ATP + L-Methionine + H2O (R00177, EC 2.5.1.6). Catalysed by S-adenosylmethionine synthetase: metK (ACPYIV_19645).
Step 2: S-Adenosyl-L-methionine => S-Adenosyl-L-homocysteine. Reaction R04858.
Step 3: S-Adenosyl-L-homocysteine => L-Homocysteine. S-Adenosyl-L-homocysteine + H2O <=> Adenosine + L-Homocysteine (R00192, EC 3.13.2.1). Catalysed by adenosylhomocysteinase: ahcY (ACPYIV_14400).
Step 4: L-Serine + L-Homocysteine => L-Cystathionine. Reaction R01290.

Further reactions:
5,10-Methylenetetrahydrofolate <=> 5,10-Methenyltetrahydrofolate. 5,10-Methylenetetrahydrofolate + NADP+ <=> 5,10-Methenyltetrahydrofolate + NADPH (R01220, EC 1.5.1.5). Catalysed by methylenetetrahydrofolate dehydrogenase (NADP+) / methenyltetrahydrofolate cyclohydrolase: folD (ACPYIV_01445).
5,10-Methenyltetrahydrofolate <=> 10-Formyltetrahydrofolate. 5,10-Methenyltetrahydrofolate + H2O <=> 10-Formyltetrahydrofolate + H+ (R01655, EC 3.5.4.9). Catalysed by methylenetetrahydrofolate dehydrogenase (NADP+) / methenyltetrahydrofolate cyclohydrolase: folD.
Tetrahydrofolate <=> 5,10-Methylenetetrahydrofolate. [Protein]-S8-aminomethyldihydrolipoyllysine + Tetrahydrofolate <=> Dihydrolipoylprotein + 5,10-Methylenetetrahydrofolate + Ammonia (R04125, EC 2.1.2.10). Catalysed by glycine cleavage system T protein (aminomethyltransferase): gcvT (ACPYIV_09430).
5,10-Methenyltetrahydrofolate => Folinic acid. Folinic acid <=> 5,10-Methenyltetrahydrofolate + H2O (R02300, EC 2.1.2.10). Catalysed by glycine cleavage system T protein (aminomethyltransferase): gcvT.
Folinic acid => 5,10-Methenyltetrahydrofolate. ATP + Folinic acid + H+ <=> ADP + Orthophosphate + 5,10-Methenyltetrahydrofolate (R02301, EC 6.3.3.2). Catalysed by glutamate formiminotransferase / 5-formyltetrahydrofolate cyclo-ligase: ftcD (ACPYIV_12555).
5-Formiminotetrahydrofolate <=> Tetrahydrofolate. 5-Formiminotetrahydrofolate + L-Glutamate <=> Tetrahydrofolate + N-Formimino-L-glutamate (R02287, EC 2.1.2.5). Catalysed by glutamate formiminotransferase / 5-formyltetrahydrofolate cyclo-ligase: ftcD.
Folinic acid => Tetrahydrofolate. Folinic acid + L-Glutamate <=> Tetrahydrofolate + N-Formyl-L-glutamate (R03189, EC 2.1.2.5). Catalysed by glutamate formiminotransferase / 5-formyltetrahydrofolate cyclo-ligase: ftcD.

Other genes on the map:
lpdA (ACPYIV_06660): dihydrolipoyl dehydrogenase [K00382; EC 1.8.1.4]
lpdA (ACPYIV_15815): dihydrolipoyl dehydrogenase [K00382; EC 1.8.1.4]
